Organism: Marichromatium purpuratum 984, genome GCF_000224005.2 (Gammaproteobacteria); 14 of 15 orthologous groups of one pathway present.

- AccA, Acetyl-CoA carboxylase alpha subunit (COG0825; EC 6.4.1.2): MARPU_RS13230 (WP_005221398.1, 318 aa)
  hydrogencarbonate + acetyl-CoA + ATP = malonyl-CoA + ADP + phosphate + H(+)
- AccB, Biotin carboxyl carrier protein (COG0511): MARPU_RS01090 (WP_005221812.1, 154 aa), MARPU_RS06460 (WP_005221008.1, 563 aa), MARPU_RS07520 (WP_005223719.1, 598 aa), MARPU_RS11280 (WP_005223643.1, 605 aa)
- AccC, Biotin carboxylase (COG0439; EC 6.3.4.14): MARPU_RS01085 (WP_025275049.1, 446 aa), MARPU_RS11285 (WP_005223642.1, 472 aa)
  N(6)-biotinyl-L-lysyl-[protein] + hydrogencarbonate + ATP = N(6)-carboxybiotinyl-L-lysyl-[protein] + ADP + phosphate + H(+)
- AccD, Acetyl-CoA carboxylase beta subunit (COG0777; EC 6.4.1.2): MARPU_RS06675 (WP_005224575.1, 301 aa)
  hydrogencarbonate + acetyl-CoA + ATP = malonyl-CoA + ADP + phosphate + H(+)
- FabD, Malonyl CoA-acyl carrier protein transacylase (COG0331; EC 2.3.1.39): MARPU_RS07550 (WP_005223713.1, 314 aa)
  holo-[ACP] + malonyl-CoA = malonyl-[ACP] + CoA
- FabH, 3-oxoacyl-[acyl-carrier-protein] synthase III (COG0332; EC 2.3.1.41;EC 2.3.1.180): MARPU_RS07545 (WP_005223714.1, 318 aa)
  a fatty acyl-[ACP] + malonyl-[ACP] + H(+) = a 3-oxoacyl-[ACP] + holo-[ACP] + CO2; malonyl-[ACP] + acetyl-CoA + H(+) = 3-oxobutanoyl-[ACP] + CO2 + CoA
- FabG, 3-oxoacyl-[acyl-carrier-protein] reductase (COG1028; EC 1.1.1.100): MARPU_RS01380 (WP_005224545.1, 246 aa), MARPU_RS04940 (WP_005220392.1, 246 aa), MARPU_RS07555 (WP_005223712.1, 246 aa), MARPU_RS11185 (WP_005223662.1, 253 aa), MARPU_RS11190 (WP_005223661.1, 233 aa), MARPU_RS11980 (WP_005224983.1, 237 aa)
  a (3R)-hydroxyacyl-[ACP] + NADP(+) = a 3-oxoacyl-[ACP] + NADPH + H(+)
- FabA, 3-hydroxymyristoyl/3-hydroxydecanoyl-[acyl carrier protein] dehydratase (COG0764; EC 4.2.1.59): MARPU_RS04425 (WP_005220230.1, 171 aa), MARPU_RS04910 (WP_198015511.1, 146 aa)
  a (3R)-hydroxyacyl-[ACP] = a (2E)-enoyl-[ACP] + H2O
- FabI, Enoyl-[acyl-carrier-protein] reductase (COG0623; EC 1.3.1.9): MARPU_RS03385 (WP_005224696.1, 258 aa)
  a 2,3-saturated acyl-[ACP] + NAD(+) = a (2E)-enoyl-[ACP] + NADH + H(+)
- FabB, 3-oxoacyl-[acyl-carrier-protein] synthase (COG0304; EC 2.3.1.41): MARPU_RS07565 (WP_005223710.1, 412 aa)
  a fatty acyl-[ACP] + malonyl-[ACP] + H(+) = a 3-oxoacyl-[ACP] + holo-[ACP] + CO2
- PaaJ, Acetyl-CoA acetyltransferase (COG0183; EC 2.3.1.9): MARPU_RS01365 (WP_005224548.1, 394 aa)
  2 acetyl-CoA = acetoacetyl-CoA + CoA
- CaiD, Enoyl-CoA hydratase/carnithine racemase (COG1024; EC 4.2.1.17;EC 4.2.1.149): MARPU_RS09830 (WP_005224225.1, 254 aa), MARPU_RS09890 (WP_005224237.1, 266 aa), MARPU_RS17145 (WP_005224112.1, 160 aa)
  (1) a 4-saturated-(3S)-3-hydroxyacyl-CoA = a (3E)-enoyl-CoA + H2O. (2) a (3S)-3-hydroxyacyl-CoA = a (2E)-enoyl-CoA + H2O; (R)-carnitinyl-CoA = crotonobetainyl-CoA + H2O
- CaiA, Acyl-CoA dehydrogenase (COG1960; EC 1.3.99.-): MARPU_RS08130 (WP_005223909.1, 591 aa), MARPU_RS09880 (WP_005224235.1, 388 aa)
- AcpP, Acyl carrier protein (COG0236): MARPU_RS07560 (WP_005223711.1, 78 aa), MARPU_RS09270 (WP_005224792.1, 922 aa)
Not found in this genome: FadB (COG1250)

Pathway or system: Fatty acids biosynthesis.
